phosphatidate metabolism, as a signaling molecule

Organism: Triticum urartu
Source: WheataCyc enzyme list, placed on PMN pathways by enzyme name (computationally predicted pathway/genome database)

Identifier: PWY-7039
Synonyms: PA metabolism
Pathway class: Phospholipid Biosynthesis
Evidence in the reference record: computational

Summary (from the reference record of this pathway):
Phosphatidate (PA) is an intermediate in structural lipid biosynthesis (see phospholipid biosynthesis II and triacylglycerol biosynthesis). PA has also emerged as an important second messenger in plants as it was known for animals. In plants, PA is rapidly and transiently generated in response to a number of biotic (pathogens) and abiotic (such as cold and salt stress) stimulates (reviewed in [PMID 16023886]). Using a so-called differential labeling method, it was shown that there are two pathways, the phospholipase C and diacylglycerol kinase pathway (PLC pathway), and the phospholipase D pathway (PLD pathway), that generate PA as a signaling molecule in response to environmental signals (reviewed in [PMID 19394438]). In the PLC pathway, phosphatidylinositol-4,5-bisphosphate, derived from phosphatidylinositol, is converted to diacylglycerol which is rapidly phosphorylated to PA. In the PLD pathway, PA is directly formed from structural lipid phosphatidylcholine. The two pathways are differentially activated in response to different stimulates [PMID 16023886]. Once formed, PA can be further converted to diacylglycerol pyrophosphate (DGPP) by PA kinase (reviewed in [PMID 16469533]). This is a possible mechanism in PA attenuation. Interestingly, mammals do not seem to have PA kinase activity.

Steps:
1. a 1,2-diacyl-sn-glycerol 3-diphosphate + H2O => a phosphatidate + phosphate + H+ (EC 3.6.1.75; RXN-11277)
   enzyme: diacylglycerol pyrophosphate phosphatase, encoded by TuG1812G0100004146.01, TuG1812G0200005302.01, TuG1812G0400002608.01, TuG1812U0000057400.01, TuG1812G0300002976.01, TuG1812G0300003070.01, TuG1812G0300003073.01, TuG1812G0700000763.01, TuG1812G0500002110.01
   follows step 5
2. a 1-phosphatidyl-1D-myo-inositol 4,5-bisphosphate + H2O => a 1,2-diacyl-sn-glycerol + D-myo-inositol (1,4,5)-trisphosphate + H+ (EC 3.1.4.11; 3.1.4.11-RXN)
   enzyme: 1-phosphatidylinositol-4,5-bisphosphate phosphodiesterase, encoded by TuG1812G0400002379.01, TuG1812G0200000860.01, TuG1812G0600004066.01, TuG1812G0100000872.01, TuG1812G0500005209.01
3. ATP + a 1,2-diacyl-sn-glycerol => H+ + a phosphatidate + ADP (EC 2.7.1.107; DIACYLGLYKIN-RXN)
   enzyme: diacylglycerol kinase, encoded by TuG1812G0700003033.01, TuG1812G0700003035.01, TuG1812G0700004269.01, TuG1812S0000927100.01, TuG1812G0300001519.01, TuG1812U0000223400.01, TuG1812U0000223800.01, TuG1812G0600003712.01, TuG1812G0500001421.01, TuG1812G0200002712.01, TuG1812G0500005091.01, TuG1812G0100002732.01
4. a phosphatidylcholine + H2O => a phosphatidate + choline + H+ (EC 3.1.4.4; PHOSCHOL-RXN)
   enzyme: phosphatidylcholine cholineesterase, encoded by TuG1812G0600000746.01, TuG1812G0100004056.01, TuG1812G0100004121.01, TuG1812G0700004101.01, TuG1812G0700005448.01, TuG1812G0700005812.01, TuG1812G0700005813.01, TuG1812S0000087000.01, TuG1812G0500003651.01, TuG1812G0500003668.01, TuG1812G0300001579.01, TuG1812S0003408700.01, TuG1812G0400003739.01, TuG1812G0300005195.01, TuG1812G0300005503.01, TuG1812G0300005609.01, TuG1812G0100000476.01, TuG1812G0100001422.01, TuG1812G0500005290.01, TuG1812G0500002320.01, TuG1812G0100002673.01, TuG1812G0500002562.01
5. a phosphatidate + ATP <=> a 1,2-diacyl-sn-glycerol 3-diphosphate + ADP (EC 2.7.4; RXN-13336)
   no enzyme is linked to this step in the database
   follows step 1, 3

Genes (48): TuG1812G0100004146.01, TuG1812G0200005302.01, TuG1812G0400002608.01, TuG1812U0000057400.01, TuG1812G0300002976.01, TuG1812G0300003070.01, TuG1812G0300003073.01, TuG1812G0700000763.01, TuG1812G0500002110.01, TuG1812G0400002379.01, TuG1812G0200000860.01, TuG1812G0600004066.01, TuG1812G0100000872.01, TuG1812G0500005209.01, TuG1812G0700003033.01, TuG1812G0700003035.01, TuG1812G0700004269.01, TuG1812S0000927100.01, TuG1812G0300001519.01, TuG1812U0000223400.01, TuG1812U0000223800.01, TuG1812G0600003712.01, TuG1812G0500001421.01, TuG1812G0200002712.01, TuG1812G0500005091.01, TuG1812G0100002732.01, TuG1812G0600000746.01, TuG1812G0100004056.01, TuG1812G0100004121.01, TuG1812G0700004101.01, TuG1812G0700005448.01, TuG1812G0700005812.01, TuG1812G0700005813.01, TuG1812S0000087000.01, TuG1812G0500003651.01, TuG1812G0500003668.01, TuG1812G0300001579.01, TuG1812S0003408700.01, TuG1812G0400003739.01, TuG1812G0300005195.01, TuG1812G0300005503.01, TuG1812G0300005609.01, TuG1812G0100000476.01, TuG1812G0100001422.01, TuG1812G0500005290.01, TuG1812G0500002320.01, TuG1812G0100002673.01, TuG1812G0500002562.01
